Pathway: Carbon fixation in photosynthetic organisms - Limnoglobus roseus
KEGG pathway lrs00710
Organism: Limnoglobus roseus (Prokaryotes > Bacteria > Planctomycetota > Limnoglobus)
The steps and any description are KEGG's general ones. This genome's genes are matched to them by orthology.
Class: Metabolism > Energy metabolism

CAM (Crassulacean acid metabolism), dark (module M00168, complete in this genome):
(1) Phosphoenolpyruvate + CO2 => Oxaloacetate. Orthophosphate + Oxaloacetate <=> H2O + Phosphoenolpyruvate + CO2 (R00345, EC 4.1.1.31). Catalysed by phosphoenolpyruvate carboxylase: PX52LOC_07471.
(2) Oxaloacetate => (S)-Malate. (S)-Malate + NAD+ <=> Oxaloacetate + NADH + H+ (R00342, EC 1.1.1.37). Catalysed by malate dehydrogenase: PX52LOC_05875.

Reductive pentose phosphate cycle (Calvin cycle) (module M00165, partly present):
(1) CO2 + D-Ribulose 1,5-bisphosphate => 3-Phospho-D-glycerate. Reaction R00024. No gene is listed for this step.
(2) 3-Phospho-D-glycerate => 3-Phospho-D-glyceroyl phosphate. ATP + 3-Phospho-D-glycerate <=> ADP + 3-Phospho-D-glyceroyl phosphate (R01512, EC 2.7.2.3). Catalysed by phosphoglycerate kinase: pgk (PX52LOC_01073).
(3) 3-Phospho-D-glyceroyl phosphate => D-Glyceraldehyde 3-phosphate. D-Glyceraldehyde 3-phosphate + Orthophosphate + NAD+ <=> 3-Phospho-D-glyceroyl phosphate + NADH + H+ (R01061, EC 1.2.1.12). Catalysed by glyceraldehyde 3-phosphate dehydrogenase (phosphorylating): PX52LOC_01074.
(4) D-Glyceraldehyde 3-phosphate <=> Glycerone phosphate (R01015, EC 5.3.1.1). Catalysed by triosephosphate isomerase (TIM): PX52LOC_04232.
(5) D-Glyceraldehyde 3-phosphate + Glycerone phosphate => D-Fructose 1,6-bisphosphate. Reaction R01068. No gene is listed for this step.
(6) D-Fructose 1,6-bisphosphate => D-Fructose 6-phosphate. Reaction R00762. No gene is listed for this step.
(7) D-Fructose 6-phosphate + D-Glyceraldehyde 3-phosphate <=> D-Erythrose 4-phosphate + D-Xylulose 5-phosphate (R01067, EC 2.2.1.1). Catalysed by transketolase: tkt (PX52LOC_04046).
(8) D-Erythrose 4-phosphate + Glycerone phosphate => Sedoheptulose 1,7-bisphosphate. Reaction R01829. No gene is listed for this step.
(9) From the product of step 7: D-Erythrose 4-phosphate + D-Fructose 6-phosphate => Sedoheptulose 7-phosphate + D-Glyceraldehyde 3-phosphate. Sedoheptulose 7-phosphate + D-Glyceraldehyde 3-phosphate <=> D-Erythrose 4-phosphate + D-Fructose 6-phosphate (R08575, EC 2.2.1.2). Catalysed by transaldolase: PX52LOC_08210.
(10) From the product of step 8: Sedoheptulose 1,7-bisphosphate => Sedoheptulose 7-phosphate. Reaction R01845. No gene is listed for this step.
(11) Sedoheptulose 7-phosphate + D-Glyceraldehyde 3-phosphate <=> D-Ribose 5-phosphate + D-Xylulose 5-phosphate (R01641, EC 2.2.1.1). Catalysed by transketolase: tkt.
(12) D-Ribose 5-phosphate <=> D-Ribulose 5-phosphate (R01056, EC 5.3.1.6). Catalysed by ribose 5-phosphate isomerase A: PX52LOC_00239; ribose 5-phosphate isomerase B: rpiB (PX52LOC_03033).
(13) From the product of step 11: D-Xylulose 5-phosphate => D-Ribulose 5-phosphate. D-Ribulose 5-phosphate <=> D-Xylulose 5-phosphate (R01529, EC 5.1.3.1). Catalysed by ribulose-phosphate 3-epimerase: rpe (PX52LOC_05124), PX52LOC_07276.
(14) D-Ribulose 5-phosphate => D-Ribulose 1,5-bisphosphate. Reaction R01523. No gene is listed for this step.

Further reactions:
  Pyruvate => Phosphoenolpyruvate. ATP + Pyruvate + Orthophosphate <=> AMP + Phosphoenolpyruvate + Diphosphate (R00206, EC 2.7.9.1). Catalysed by pyruvate, orthophosphate dikinase: PX52LOC_04273.

Modules complete in this genome:
  CAM (Crassulacean acid metabolism), dark (M00168)
